A KEGG organism pathway
Organism: Rickettsia canadensis CA410 (Prokaryotes > Bacteria > Alphaproteobacteria > Rickettsia)
Genes are placed on KEGG's reference pathway by orthology. The organism may not use every step.

[Reactions]
- L-Aspartate => 4-Phospho-L-aspartate. ATP + L-Aspartate <=> ADP + 4-Phospho-L-aspartate (R00480, EC 2.7.2.4). Catalysed by aspartate kinase: RCA_04465.
- Pyruvate + L-Aspartate 4-semialdehyde => (2S,4S)-4-Hydroxy-2,3,4,5-tetrahydrodipicolinate. L-Aspartate 4-semialdehyde + Pyruvate <=> (2S,4S)-4-Hydroxy-2,3,4,5-tetrahydrodipicolinate + H2O (R10147, EC 4.3.3.7). Catalysed by 4-hydroxy-tetrahydrodipicolinate synthase: RCA_02905.
- (2S,4S)-4-Hydroxy-2,3,4,5-tetrahydrodipicolinate => 2,3,4,5-Tetrahydrodipicolinate. 2,3,4,5-Tetrahydrodipicolinate + NAD+ + H2O <=> (2S,4S)-4-Hydroxy-2,3,4,5-tetrahydrodipicolinate + NADH + H+ (R04198, EC 1.17.1.8). Catalysed by 4-hydroxy-tetrahydrodipicolinate reductase: RCA_00740.
- (2S,4S)-4-Hydroxy-2,3,4,5-tetrahydrodipicolinate => 2,3,4,5-Tetrahydrodipicolinate. 2,3,4,5-Tetrahydrodipicolinate + NADP+ + H2O <=> (2S,4S)-4-Hydroxy-2,3,4,5-tetrahydrodipicolinate + NADPH + H+ (R04199, EC 1.17.1.8). Catalysed by 4-hydroxy-tetrahydrodipicolinate reductase: RCA_00740.

[Other genes on the map]
- RCA_03605: aspartate-semialdehyde dehydrogenase [K00133; EC 1.2.1.11]

Name of this pathway: Monobactam biosynthesis - Rickettsia canadensis CA410
KEGG pathway rcc00261
Class: Metabolism > Biosynthesis of other secondary metabolites
